Test 2 (PW122239)

Organism: Homo sapiens
Category: Protein

Reactions among these elements:
1. L-Alanine + Oxoglutaric acid <=> L-Glutamic acid + Pyruvic acid; catalysed by Alanine aminotransferase 1 (GPT)

Proteins:
Alanine aminotransferase 1 (GPT, P24298)

Compounds and other labels in the diagram:
L-Alanine; L-Glutamic acid; Oxoglutaric acid; Pyridoxal 5'-phosphate; Pyruvic acid